RNA polymerase in Sphingobium indicum UT26S

Genome GCF_000091125.1 (Alphaproteobacteria); 8 of 16 orthologous groups present.

- RpoA, DNA-directed RNA polymerase, alpha subunit/40 kD subunit (COG0202): SJA_RS02730 (WP_013039135.1, 354 aa)
- RpoB, DNA-directed RNA polymerase, beta subunit/140 kD subunit (COG0085): SJA_RS04750 (WP_013039484.1, 1387 aa)
- RpoC, DNA-directed RNA polymerase, beta' subunit/160 kD subunit (COG0086): SJA_RS04745 (WP_013039483.1, 1418 aa)
- RpoD, DNA-directed RNA polymerase, sigma subunit (sigma70/sigma32) (COG0568): SJA_RS06750 (WP_013039816.1, 681 aa), SJA_RS09190 (WP_007685074.1, 304 aa), SJA_RS18970 (WP_006953917.1, 244 aa)
- RpoE, DNA-directed RNA polymerase specialized sigma subunit, sigma24 family (COG1595): SJA_RS07215 (WP_013039894.1, 286 aa), SJA_RS07415 (WP_007682404.1, 162 aa), SJA_RS09230 (WP_013040249.1, 201 aa), SJA_RS10415 (WP_007688742.1, 170 aa), SJA_RS11060 (WP_007688223.1, 218 aa), SJA_RS11070 (WP_007688227.1, 264 aa), SJA_RS14265 (WP_013041129.1, 193 aa), SJA_RS14985 (WP_049775181.1, 167 aa), SJA_RS15055 (WP_013041282.1, 80 aa), SJA_RS19935 (WP_148225628.1, 188 aa)
- RpoN, DNA-directed RNA polymerase specialized sigma subunit, sigma54 homolog (COG1508): SJA_RS00965 (WP_013038837.1, 504 aa)
- RpoZ, DNA-directed RNA polymerase, subunit K/omega (COG1758): SJA_RS03420 (WP_007688625.1, 114 aa)
- FliA, DNA-directed RNA polymerase specialized sigma subunit (COG1191): SJA_RS14625 (WP_013041201.1, 245 aa)
Not found in this genome: RpoE (COG3343), RpoEps (COG5503), RpoF (COG1460), RPB5 (COG2012), RPB7 (COG1095), RPB9 (COG1594), RPB11 (COG1761), RPC10 (COG1996)
